Organism: Beta vulgaris
Source: MapMan bin assignment (PLAZA 5.0)

Genes assigned to this bin (1):
- EL10Ac4g09172

MapMan bin: Secondary metabolism > terpenoids > carotenoid biosynthesis > carotenes > zeta-carotene desaturase (ZDS)
Identifier: 9.1.6.1.4
Parent bin: Secondary metabolism > terpenoids > carotenoid biosynthesis > carotenes
